# Porphyrin metabolism - Natator depressus (flatback sea turtle)
KEGG pathway nds00860
Organism: Natator depressus (flatback sea turtle) (Eukaryotes > Animals > Reptiles > Testudines)
Projected from a reference pathway through KEGG orthologs, so not all of it need apply to this organism.
Only part of this genome's gene assignments is listed here.
Class: Metabolism > Metabolism of cofactors and vitamins

[Heme biosynthesis, plants and bacteria, glutamate => heme (module M00121, partly present)]
(1) L-Glutamate => L-Glutamyl-tRNA(Glu). tRNA(Glu) + L-Glutamate + ATP <=> L-Glutamyl-tRNA(Glu) + Diphosphate + AMP (R05578, EC 6.1.1.17). Catalysed by glutamyl-tRNA synthetase: EARS2 (141994329); bifunctional glutamyl/prolyl-tRNA synthetase: EPRS1 (141985273).
(2) L-Glutamyl-tRNA(Glu) => (S)-4-Amino-5-oxopentanoate. Reaction R04109.
(3) (S)-4-Amino-5-oxopentanoate => 5-Aminolevulinate. Reaction R02272.
(4) 5-Aminolevulinate => Porphobilinogen. 2 5-Aminolevulinate <=> Porphobilinogen + 2 H2O (R00036, EC 4.2.1.24). Catalysed by porphobilinogen synthase: ALAD (141999789).
(5) Porphobilinogen => Hydroxymethylbilane. Reaction R00084.
(6) Hydroxymethylbilane => Uroporphyrinogen III. Hydroxymethylbilane <=> Uroporphyrinogen III + H2O (R03165, EC 4.2.1.75). Catalysed by uroporphyrinogen-III synthase: UROS (141991104).
(7) Uroporphyrinogen III => Coproporphyrinogen III. Uroporphyrinogen III <=> Coproporphyrinogen III + 4 CO2 (R03197, EC 4.1.1.37). Catalysed by uroporphyrinogen decarboxylase: UROD (141992987).
(8) Coproporphyrinogen III => Protoporphyrinogen IX. Coproporphyrinogen III + Oxygen <=> Protoporphyrinogen IX + 2 CO2 + 2 H2O (R03220, EC 1.3.3.3). Catalysed by coproporphyrinogen III oxidase: CPOX (141999790).
(9) Protoporphyrinogen IX => Protoporphyrin. Protoporphyrinogen IX + 3 Oxygen <=> Protoporphyrin + 3 Hydrogen peroxide (R03222, EC 1.3.3.4). Catalysed by protoporphyrinogen/coproporphyrinogen III oxidase: PPOX (141977462).
(10) Protoporphyrin => Heme. Protoporphyrin + Fe2+ <=> Heme + 2 H+ (R00310, EC 4.98.1.1). Catalysed by protoporphyrin/coproporphyrin ferrochelatase: FECH (141987231).

[Heme biosynthesis, bacteria, glutamyl-tRNA => coproporphyrin III => heme (module M00926, partly present)]
(1) L-Glutamyl-tRNA(Glu) => (S)-4-Amino-5-oxopentanoate. Reaction R04109.
(2) (S)-4-Amino-5-oxopentanoate => 5-Aminolevulinate. Reaction R02272.
(3) 5-Aminolevulinate => Porphobilinogen. Reaction R00036 (ALAD), as in step 4 of module M00121.
(4) Porphobilinogen => Hydroxymethylbilane. Reaction R00084.
(5) Hydroxymethylbilane => Uroporphyrinogen III. Reaction R03165 (UROS), as in step 6 of module M00121.
(6) Uroporphyrinogen III => Coproporphyrinogen III. Reaction R03197 (UROD), as in step 7 of module M00121.
(7) Coproporphyrinogen III => Coproporphyrin III. Coproporphyrinogen III + 3 Oxygen <=> Coproporphyrin III + 3 Hydrogen peroxide (R04178, EC 1.3.3.15). Catalysed by protoporphyrinogen/coproporphyrinogen III oxidase: PPOX.
(8) Coproporphyrin III => Fe-coproporphyrin III. Fe-coproporphyrin III + 2 H+ <=> Coproporphyrin III + Fe2+ (R11329, EC 4.99.1.9). Catalysed by protoporphyrin/coproporphyrin ferrochelatase: FECH.
(9) Fe-coproporphyrin III => Heme. Reaction R11522.

[Further reactions]
  Cob(II)yrinate a,c diamide => Adenosyl cobyrinate a,c diamide. 2 ATP + 2 Cob(II)yrinate a,c diamide + [Reduced NADPH---hemoprotein reductase] <=> 2 Triphosphate + 2 Adenosyl cobyrinate a,c diamide + [Oxidized NADPH---hemoprotein reductase] (R12184, EC 2.5.1.17). Catalysed by cob(I)alamin adenosyltransferase: MMAB (141999440).
  Glycine => 5-Aminolevulinate. Succinyl-CoA + Glycine <=> 5-Aminolevulinate + CoA + CO2 (R00830, EC 2.3.1.37). Catalysed by 5-aminolevulinate synthase: ALAS2 (141976614), ALAS1 (141990724).
  Cob(I)yrinate a,c diamide => Adenosyl cobyrinate a,c diamide. Cob(I)yrinate a,c diamide + ATP <=> Adenosyl cobyrinate a,c diamide + Triphosphate (R05220, EC 2.5.1.17). Catalysed by cob(I)alamin adenosyltransferase: MMAB.
  Uroporphyrinogen I => Coproporphyrinogen I. Uroporphyrinogen I <=> Coproporphyrinogen I + 4 CO2 (R04972, EC 4.1.1.37). Catalysed by uroporphyrinogen decarboxylase: UROD.
  Heme <=> Biliverdin + Fe2+. Heme + 3 [Reduced NADPH---hemoprotein reductase] + 3 Oxygen <=> Biliverdin + CO + Fe2+ + 3 [Oxidized NADPH---hemoprotein reductase] + 3 H2O (R00311, EC 1.14.14.18). Catalysed by heme oxygenase 1: HMOX1 (141985602).
  Fe2+ => Fe3+. Oxygen + 4 Fe2+ + 4 H+ <=> 4 Fe3+ + 2 H2O (R00078, EC 1.16.3.1). Catalysed by ferritin heavy chain: 141996829; ceruloplasmin: CP (141993937); hephaestin: HEPHL1 (141989786), HEPH (141993096); frataxin: FXN (141987690).
  Biliverdin => Bilirubin. Bilirubin + NAD+ <=> Biliverdin + NADH + H+ (R02391, EC 1.3.1.24). Catalysed by biliverdin reductase: BLVRA (141981605).
  Bilirubin => Bilirubin beta-diglucuronide. 2 UDP-glucuronate + Bilirubin <=> 2 UDP + Bilirubin beta-diglucuronide (R02389, EC 2.4.1.17). Catalysed by glucuronosyltransferase: 141986069.
  Bilirubin beta-diglucuronide => D-Urobilinogen. Bilirubin beta-diglucuronide + 2 H2O + 3 Reduced acceptor <=> D-Urobilinogen + 2 D-Glucuronate + 3 Acceptor (R04979, EC 3.2.1.31). Catalysed by beta-glucuronidase: GUSB (142000364).
  Biliverdin => Bilirubin. Bilirubin + NADP+ <=> Biliverdin + NADPH + H+ (R02393, EC 1.3.1.24). Catalysed by biliverdin reductase: BLVRA.
  Heme => Cytochrome c. Cytochrome c <=> Apocytochrome c + Heme (R02480, EC 4.4.1.17). Catalysed by cytochrome c heme-lyase: HCCS (141992342).
  Heme => Heme O. Heme + H2O + trans,trans-Farnesyl diphosphate <=> Heme O + Diphosphate (R07411, EC 2.5.1.141). Catalysed by heme o synthase: COX10 (141998218).
  Cob(I)alamin => Cobamide coenzyme. ATP + Cob(I)alamin <=> Triphosphate + Cobamide coenzyme (R01492, EC 2.5.1.17). Catalysed by cob(I)alamin adenosyltransferase: MMAB.
  Cobinamide => Adenosyl cobinamide. ATP + Cobinamide <=> Triphosphate + Adenosyl cobinamide (R07268, EC 2.5.1.17). Catalysed by cob(I)alamin adenosyltransferase: MMAB.
